Pathway: Taurine and hypotaurine metabolism - Babylonia areolata (ivory shell)
KEGG pathway barl00430
Organism: Babylonia areolata (ivory shell) (Eukaryotes > Animals > other Protostomes > Mollusks)
Genes are placed on KEGG's reference pathway by orthology. The organism may not use every step.
Only part of this genome's gene assignments is listed here.
Class: Metabolism > Metabolism of other amino acids

## Reactions
L-Cysteine => 3-Sulfino-L-alanine. L-Cysteine + Oxygen <=> 3-Sulfino-L-alanine (R00893, EC 1.13.11.20). Catalysed by cysteine dioxygenase: 143277176.
L-Cysteate => Taurine. L-Cysteate <=> Taurine + CO2 (R01682, EC 4.1.1.15). Catalysed by glutamate decarboxylase: 143276419.
Taurine => 5-L-Glutamyl-taurine. (5-L-Glutamyl)-peptide + Taurine <=> Peptide + 5-L-Glutamyl-taurine (R01687, EC 2.3.2.2). Catalysed by gamma-glutamyltranspeptidase / glutathione hydrolase: 143289794.
Taurine => Taurocholate. Choloyl-CoA + Taurine <=> CoA + Taurocholate (R03720, EC 2.3.1.65). Catalysed by bile acid-CoA:amino acid N-acyltransferase: 143296412.
3-Sulfino-L-alanine => Hypotaurine. 3-Sulfino-L-alanine <=> Hypotaurine + CO2 (R02466, EC 4.1.1.15). Catalysed by glutamate decarboxylase: 143276419.
Cysteamine => Hypotaurine. Cysteamine + Oxygen <=> Hypotaurine (R02467, EC 1.13.11.19). Catalysed by cysteamine dioxygenase: 143293621.
